Organism: Setaria italica
Source: MapMan bin assignment (PLAZA 5.0)

Component STN1 (1):
Seita.9G393600

Component TEN1 (1):
Seita.2G038000

Component CTC1 (1):
Seita.2G192000

MapMan bin: Cell cycle organisation > DNA replication > telomere replication > telomere integrity maintenance complex
Identifier: 13.2.5.2
Parent bin: Cell cycle organisation > DNA replication > telomere replication
Child terms with annotated genes: Cell cycle organisation > DNA replication > telomere replication > telomere integrity maintenance complex > component STN1 (1); Cell cycle organisation > DNA replication > telomere replication > telomere integrity maintenance complex > component TEN1 (1); Cell cycle organisation > DNA replication > telomere replication > telomere integrity maintenance complex > component CTC1 (1)
